Amino acid metabolism > degradation > gamma-aminobutyrate (GABA) > gamma-hydroxybutyrate formation > bifunctional gamma-hydroxybutyrate dehydrogenase and glyoxylate reductase
Daucus carota, MapMan bin assignment (PLAZA 5.0)

Identifier: 4.2.2.3.1
Parent bin: Amino acid metabolism > degradation > gamma-aminobutyrate (GABA) > gamma-hydroxybutyrate formation

Genes assigned to this bin (2):
- DCAR_000504
- DCAR_007628
